# Parp9
Organism: Mus musculus (translated from human by orthology)
Evidence: text mining, prediction, high-throughput screens or automatic expansion of pathway diagrams; not curated as such by hand
Identifier: Q8CAS9
Protein name: Protein mono-ADP-ribosyltransferase PARP9

Text-mined or predicted regulation:
Transcription factors without a cited paper, each regulates transcription of Parp9: Cebpa, Ctcf, Esr1, Fos, Gata3, Tfap2c, Znf263 [PAZAR, DoRothEA confidence D]; Stat1 [ENCODE-proximal]